L-methionine biosynthesis via salvage pathway in Ogataea arabinofermentans

Class: Amino-acid biosynthesis. Proteins placed by automatic annotation (unreviewed entries).

Sub-pathway: S-methyl-5-thio-alpha-D-ribose 1-phosphate from S-methyl-5'-thioadenosine (phosphorylase route)
Step 1 of 1: S-methyl-5'-thioadenosine phosphorylase (EC 2.4.2.28). Genes: MEU1 (CANARDRAFT_209142, A0A1E4SVH8)
  S-methyl-5'-thioadenosine + phosphate = 5-(methylsulfanyl)-alpha-D-ribose 1-phosphate + adenine [RHEA:11852]

Sub-pathway: L-methionine from S-methyl-5-thio-alpha-D-ribose 1-phosphate
Step 2 of 6: methylthioribulose 1-phosphate dehydratase (EC 4.2.1.109). Genes: MDE1 (CANARDRAFT_176811, A0A1E4SYP6)
  5-(methylsulfanyl)-D-ribulose 1-phosphate = 5-methylsulfanyl-2,3-dioxopentyl phosphate + H2O [RHEA:15549]
Step 5 of 6: acireductone dioxygenase (Ni(2+)-requiring) (EC 1.13.11.53); acireductone dioxygenase (Fe(2+)-requiring) (EC 1.13.11.54). Genes: ADI1 (CANARDRAFT_6525, A0A1E4T5C1)
  1,2-dihydroxy-5-(methylsulfanyl)pent-1-en-3-one + O2 = 3-(methylsulfanyl)propanoate + CO + formate + 2 H(+) [RHEA:14161]
  1,2-dihydroxy-5-(methylsulfanyl)pent-1-en-3-one + O2 = 4-methylsulfanyl-2-oxobutanoate + formate + 2 H(+) [RHEA:24504]
